Pathway: Glycerophospholipid metabolism - Candidatus Izimoplasma sp. HR1
KEGG pathway mbj00564
Organism: Candidatus Izimoplasma sp. HR1 (Prokaryotes > Bacteria > Mycoplasmatota > Izemoplasma)
Projected from a reference pathway through KEGG orthologs, so not all of it need apply to this organism.
Class: Metabolism > Lipid metabolism

Reactions:
Phosphatidate => CDP-diacylglycerol. CTP + Phosphatidate <=> Diphosphate + CDP-diacylglycerol (R01799, EC 2.7.7.41). Catalysed by phosphatidate cytidylyltransferase: cdsA (KQ51_00009).
sn-Glycerol 3-phosphate <=> Glycerone phosphate. sn-Glycerol 3-phosphate + NAD+ <=> Glycerone phosphate + NADH + H+ (R00842, EC 1.1.1.94). Catalysed by glycerol-3-phosphate dehydrogenase (NAD(P)+): gpsA (KQ51_01476).
1-Acyl-sn-glycerol 3-phosphate => Phosphatidate. Phosphatidate + CoA <=> 1-Acyl-sn-glycerol 3-phosphate + Acyl-CoA (R02241, EC 2.3.1.51). Catalysed by 1-acyl-sn-glycerol-3-phosphate acyltransferase: plsC_1 (KQ51_01283), plsC_2 (KQ51_01612).
sn-Glycerol 3-phosphate <=> Glycerone phosphate. sn-Glycerol 3-phosphate + NADP+ <=> Glycerone phosphate + NADPH + H+ (R00844, EC 1.1.1.94). Catalysed by glycerol-3-phosphate dehydrogenase (NAD(P)+): gpsA.
sn-Glycerol 3-phosphate <=> Glycerone phosphate. sn-Glycerol 3-phosphate + FAD <=> Glycerone phosphate + FADH2 (R00848, EC 1.1.5.3). Catalysed by glycerol-3-phosphate dehydrogenase: hcnC (KQ51_01567).
sn-Glycerol 3-phosphate => 1-Acyl-sn-glycerol 3-phosphate. Acyl phosphate + sn-Glycerol 3-phosphate <=> 1-Acyl-sn-glycerol 3-phosphate + Orthophosphate (R12241, EC 2.3.1.275). Catalysed by acyl phosphate:glycerol-3-phosphate acyltransferase: plsY_1 (KQ51_00200), plsY_2 (KQ51_01138).
CDP-diacylglycerol => Phosphatidylglycerophosphate. CDP-diacylglycerol + sn-Glycerol 3-phosphate <=> CMP + Phosphatidylglycerophosphate (R01801, EC 2.7.8.5). Catalysed by CDP-diacylglycerol---glycerol-3-phosphate 3-phosphatidyltransferase: pgsA (KQ51_01604).
Phosphatidylglycerophosphate => Phosphatidylglycerol. Phosphatidylglycerophosphate + H2O <=> Phosphatidylglycerol + Orthophosphate (R02029, EC 3.1.3.27). Catalysed by phosphatidylglycerophosphatase: KQ51_01633.
Phosphatidylglycerol => Cardiolipin. 2 Phosphatidylglycerol <=> Cardiolipin + Glycerol (R07390, EC 2.7.8.-). Catalysed by cardiolipin synthase A/B: clsA (KQ51_00693).
